One subsystem of EMBL GEMs Aquiflexum balticum DSM 16537, a genome-scale metabolic model of Aquiflexum balticum DSM 16537: 4 reactions and 3 genes.
The model file names no subsystems; reactions are grouped by the subsystem or pathway that their identifiers have in BiGG, VMH, KEGG or MetaCyc, so a group may be only a fragment of its pathway.

1. Acetate kinase, EC 2.7.2.15
   Acetate + ATP <=> Acetyl phosphate + ADP  (cytosol)
   Genes: WP_084122711.1

2. Phosphotransacetylase, EC 2.3.1.8
   Acetyl-CoA + Phosphate <=> Acetyl phosphate + Coenzyme A  (cytosol)
   Genes: WP_084122918.1

3. Acetyl-CoA synthetase, EC 6.2.1.1
   Acetate + ATP + Coenzyme A => Acetyl-CoA + AMP + Diphosphate  (cytosol)
   Genes: WP_084119617.1

4. Aldose reductase (acetol)
   Acetol + H+ + Nicotinamide adenine dinucleotide phosphate - reduced => (S)-Propane-1,2-diol + Nicotinamide adenine dinucleotide phosphate  (cytosol)

Subsystem: Pyruvate metabolism